L-arginine biosynthesis in Acinetobacter larvae

Class: Amino-acid biosynthesis. Proteins placed by automatic annotation (unreviewed entries).

Sub-pathway: N(2)-acetyl-L-ornithine from L-glutamate
Step 1 of 4: amino-acid N-acetyltransferase (EC 2.3.1.1). Genes: argA (BFG52_00435, A0A1B2LVK1)
  L-glutamate + acetyl-CoA = N-acetyl-L-glutamate + CoA + H(+) [RHEA:24292]
Step 1 of 4: amino-acid N-acetyltransferase (EC 2.3.1.1); glutamate N-acetyltransferase (EC 2.3.1.35). Genes: argJ (BFG52_13475, A0A1B2M250)
  L-glutamate + acetyl-CoA = N-acetyl-L-glutamate + CoA + H(+) [RHEA:24292]
  N(2)-acetyl-L-ornithine + L-glutamate = N-acetyl-L-glutamate + L-ornithine [RHEA:15349]
Step 2 of 4: acetylglutamate kinase (EC 2.7.2.8). Genes: argB (BFG52_12510, A0A1B2M1M6)
  N-acetyl-L-glutamate + ATP = N-acetyl-L-glutamyl 5-phosphate + ADP [RHEA:14629]
Step 3 of 4: N-acetyl-gamma-glutamyl-phosphate reductase (EC 1.2.1.38). Genes: argC (BFG52_10090, A0A1B2M0G3)
  N-acetyl-L-glutamate 5-semialdehyde + phosphate + NADP(+) = N-acetyl-L-glutamyl 5-phosphate + NADPH + H(+) [RHEA:21588]
Step 4 of 4: acetylornithine transaminase (EC 2.6.1.11). Genes: argD (BFG52_03465, A0A1B2LX40), argD (BFG52_11850, A0A1B2M197)
  N(2)-acetyl-L-ornithine + 2-oxoglutarate = N-acetyl-L-glutamate 5-semialdehyde + L-glutamate [RHEA:18049]

Sub-pathway: carbamoyl phosphate from bicarbonate
Step 1 of 1: carbamoyl-phosphate synthase (glutamine-hydrolyzing) (EC 6.3.5.5). Genes: carA (BFG52_04720, A0A1B2LXW9)
  hydrogencarbonate + L-glutamine + 2 ATP + H2O = carbamoyl phosphate + L-glutamate + 2 ADP + phosphate + 2 H(+) [RHEA:18633]
  L-glutamine + H2O = L-glutamate + NH4(+) [RHEA:15889]
Step 1 of 1: carbamoyl-phosphate synthase (glutamine-hydrolyzing) (EC 6.3.5.5); carbamoyl-phosphate synthase (ammonia) (EC 6.3.4.16). Genes: carB (BFG52_04715, A0A1B2LXQ1)
  hydrogencarbonate + L-glutamine + 2 ATP + H2O = carbamoyl phosphate + L-glutamate + 2 ADP + phosphate + 2 H(+) [RHEA:18633]
  hydrogencarbonate + NH4(+) + 2 ATP = carbamoyl phosphate + 2 ADP + phosphate + 2 H(+) [RHEA:18029]

Sub-pathway: L-arginine from L-ornithine and carbamoyl phosphate
Step 2 of 3: argininosuccinate synthase (EC 6.3.4.5). Genes: argG (BFG52_12280, A0A1B2M1K6)
  L-citrulline + L-aspartate + ATP = 2-(N(omega)-L-arginino)succinate + AMP + diphosphate + H(+) [RHEA:10932]
Step 3 of 3: argininosuccinate lyase (EC 4.3.2.1). Genes: argH (BFG52_15165, A0A1B2M342)
  2-(N(omega)-L-arginino)succinate = fumarate + L-arginine [RHEA:24020]
